Inflammatory mediator regulation of TRP channels - Eumetopias jubatus (Steller sea lion)
KEGG pathway eju04750
Organism: Eumetopias jubatus (Steller sea lion) (Eukaryotes > Animals > Mammals > Carnivora)
The steps and any description are KEGG's general ones. This genome's genes are matched to them by orthology.
Class: Organismal Systems > Sensory system

The TRP channels that exhibit a unique response to temperature have been given the name thermo-TRPs. Among all thermo- TRP channels, TRPV1-4, TRPM8, and TRPA1 are expressed in subsets of nociceptive dorsal root ganglion (DRG) neuron cell bodies including their peripheral and central projections. These channels can be modulated indirectly by inflammatory mediators such as PGE2, bradykinin, ATP, NGF, and proinflammatory cytokines that are generated during tissue injury. While the noxious heat receptor TRPV1 is sensitized (that is, their excitability can be increased) by post-translational modifications upon activation of G-protein coupled receptors (GPCRs) or tyrosine kinase receptors, the receptors for inflammatory mediators, the same action appears to mainly desensitize TRPM8, the main somatic innocuous cold sensor. This aforementioned sensitization could allow the receptor to become active at body temperature, so it not only contributes toward thermal hypersensitivity but also is possibly a substrate for ongoing persistent pain.

[Interactions and regulation (reference wiring, genes placed by orthology)]
  Prostaglandin E2 activates PTGER2/PTGER4.
  PTGER2/PTGER4 activates GNAS/114197962 [GNAS].
  GNAS/114197962 [GNAS] activates ADCY1 group (ADCY1, ADCY2, ADCY3, ADCY4, ADCY5, ADCY6, ADCY7, ADCY8, ADCY9, 114202960 [ADCY7]).
  ADCY1 group activates 3',5'-Cyclic AMP.
  3',5'-Cyclic AMP activates PRKACA/PRKACB.
  PRKACA/PRKACB activates TRPV1 by phosphorylation.
  PRKACA/PRKACB indirectly activates TRPV4.
  PRKACA/PRKACB indirectly inhibits TRPM8.
  Serotonin activates HTR2C/HTR2B/HTR2A.
  HTR2C/HTR2B/HTR2A activates GNAQ.
  GNAQ activates PLA2G4E group (PLA2G4E, PLA2G4D, PLA2G4F, PLA2G4B, PLA2G4A, PLA2G6) and PLCB1 group (PLCB1, PLCB4, PLCB3, PLCB2).
  PLA2G4E group activates Arachidonate.
  PLCB1 group activates D-myo-Inositol 1,4,5-trisphosphate and Diacylglycerol.
  D-myo-Inositol 1,4,5-trisphosphate activates ITPR1/ITPR2/ITPR3.
  Diacylglycerol activates PRKCE.
  PRKCE activates PPP1CB/PPP1CC/PPP1CA and TRPV1.
  PRKCE activates TRPA1 by phosphorylation.
  PPP1CB/PPP1CC/PPP1CA inhibits TRPM8 by dephosphorylation.
  KNG1 activates BDKRB1/BDKRB2.
  BDKRB1/BDKRB2 activates GNAQ.
  PLA2G4E group activates Arachidonate/(5Z,7E,9E,14Z,17Z)-Icosapentaenoate and Lysophospholipid.
  Arachidonate/(5Z,7E,9E,14Z,17Z)-Icosapentaenoate inhibits TRPM8.
  Lysophospholipid activates TRPM8.
  5,6-EET/8,9-EET activates TRPV4.
  F2RL1 activates GNAQ.
  Diacylglycerol activates PRKCA group (PRKCA, PRKCB, PRKCG, PRKCD, PRKCE, PRKCH, PRKCQ, 114202995 [PRKCB], 114202996 [PRKCB]).
  PRKCA group activates TRPV4 by phosphorylation.
  Histamine activates HRH1.
  HRH1 activates GNAQ.
  ATP activates P2RY2.
  P2RY2 activates GNAQ.
  Calcium cation activates PRKCE and TRPA1.
  12(S)-HPETE activates TRPV1.
  H+ activates TRPV1 and ASIC1 group (ASIC1, ASIC2, ASIC3, ASIC4, ASIC5).
  Calcium cation activates TRPV1 and CALM3 group (CALM3, CALM1, CALML4, CALM2, CALML6, 114197118 [CALM], 114209406 [CALM], 114217752 [CALM], 114217770 [CALM], 114218775 [CALM]).
  CALM3 group activates CAMK2B group (CAMK2B, CAMK2A, CAMK2G, CAMK2D, 114211871 [CAMK2]).
  CAMK2B group activates TRPV1 by phosphorylation.
  Capsaicin activates TRPV1.
  12(S)-HPETE/15(S)-HPETE/5(S)-HETE activates TRPV1.
  Phorbol activates TRPV4.
  IL1B activates IL1R1/IL1RAP.
  IL1R1/IL1RAP indirectly activates MAP2K3/MAP2K6.
  MAP2K3/MAP2K6 activates MAPK12 group (MAPK12, MAPK11, MAPK13, MAPK14, MAPK9, MAPK8, MAPK10).
  MAPK12 group indirectly activates TRPV1.
  Resiniferatoxin activates TRPV1.
  N-Arachidonyldopamine activates TRPV1.
  Anandamide activates TRPV1.
  Ethanol activates TRPV1.
  IGF1 activates 114203480 [TRPV2]/114203481 [TRPV2].
  (-)-Menthol activates TRPM8.
  Icilin activates TRPM8.
  1,8-Cineole activates TRPM8.
  Cinnamaldehyde activates TRPA1.
  Allyl isothiocyanate activates TRPA1.
  Allicin activates TRPA1.
  NGF activates NTRK1.
  NTRK1 activates PLCG1/PLCG2 and PIK3CB group (PIK3CB, PIK3CA, PIK3CD, PIK3R3, PIK3R1, PIK3R2).
  PIK3CB group activates PRKCD.
  PRKCD activates SRC/114203512 [SRC].
  SRC/114203512 [SRC] activates TRPV1 by phosphorylation.
  TRPV1 indirectly activates TRPV1.
  PLCG1/PLCG2 activates Diacylglycerol and D-myo-Inositol 1,4,5-trisphosphate.
  PRKCE activates TRPV1 by phosphorylation.
  (+)-Camphor/(-)-Camphor activates TRPV3.
  2-Aminoethyl diphenylborinate activates TRPV3.
  Icilin activates TRPA1.

[Genes]
  PRKCA (114196710): protein kinase C alpha type [K02677; EC 2.7.11.13]
  CALM3 (114197096): calmodulin-3 [K02183]
  114197118: calmodulin-like [K02183]
  PRKACA (114197723): cAMP-dependent protein kinase catalytic subunit alpha isoform X1 [K04345; EC 2.7.11.11]
  GNAS (114197913): guanine nucleotide-binding protein G(s) subunit alpha isoforms XLas isoform X1 [K04632]
  114197962: neuroendocrine secretory protein 55 [K04632]
  ASIC3 (114198008): acid-sensing ion channel 3 isoform X1 [K04830]
  MAP2K3 (114198178): dual specificity mitogen-activated protein kinase kinase 3 isoform X1 [K04432; EC 2.7.12.2]
  NTRK1 (114198649): high affinity nerve growth factor receptor isoform X1 [K03176; EC 2.7.10.1]
  GNAQ (114198742): guanine nucleotide-binding protein G(q) subunit alpha [K04634]
  PRKCB (114198767): protein kinase C beta type isoform X1 [K19662; EC 2.7.11.13]
  ADCY5 (114199416): adenylate cyclase type 5 [K08045; EC 4.6.1.1]
  ASIC4 (114200135): LOW QUALITY PROTEIN: acid-sensing ion channel 4 [K04831]
  MAPK9 (114201201): mitogen-activated protein kinase 9 isoform X1 [K04440; EC 2.7.11.24]
  HTR2C (114201420): 5-hydroxytryptamine receptor 2C isoform X1 [K04157]
  PLA2G4E (114201653): cytosolic phospholipase A2 epsilon [K16342; EC 3.1.1.4]
  PLA2G4D (114201670): cytosolic phospholipase A2 delta [K16342; EC 3.1.1.4]
  PLA2G4F (114201676): cytosolic phospholipase A2 zeta [K16342; EC 3.1.1.4]
  PLA2G4B (114201677): cytosolic phospholipase A2 beta isoform X1 [K16342; EC 3.1.1.4]
  PRKCG (114201798): protein kinase C gamma type isoform X1 [K19663; EC 2.7.11.13]
  CAMK2B (114202281): calcium/calmodulin-dependent protein kinase type II subunit beta [K04515; EC 2.7.11.17]
  TRPV3 (114202299): transient receptor potential cation channel subfamily V member 3 [K04972]
  TRPV1 (114202302): transient receptor potential cation channel subfamily V member 1 [K05222]
  PLCG2 (114202334): 1-phosphatidylinositol 4,5-bisphosphate phosphodiesterase gamma-2 isoform X1 [K05859; EC 3.1.4.11]
  114202960: adenylate cyclase type 7 [K08047; EC 4.6.1.1]
  ADCY7 (114202963): adenylate cyclase type 7 [K08047; EC 4.6.1.1]
  114202995: protein kinase C alpha type-like [K19662; EC 2.7.11.13]
  114202996: protein kinase C alpha type-like [K19662; EC 2.7.11.13]
  114203480: transient receptor potential cation channel subfamily V member 2 [K04971]
  114203481: transient receptor potential cation channel subfamily V member 2 [K04971]
  114203512: proto-oncogene tyrosine-protein kinase Src [K05704; EC 2.7.10.2]
  SRC (114203513): proto-oncogene tyrosine-protein kinase Src [K05704; EC 2.7.10.2]
  PTGER4 (114204888): prostaglandin E2 receptor EP4 subtype [K04261]
  CALM1 (114204978): calmodulin-1 [K02183]
  114205328: cytochrome P450 2C41 isoform X1 [K07413; EC 1.14.14.1]
  MAPK8 (114205461): mitogen-activated protein kinase 8 isoform X1 [K04440; EC 2.7.11.24]
  114205474: cytochrome P450 2C21 isoform X1 [K07413; EC 1.14.14.1]
  PIK3CB (114205617): phosphatidylinositol 4,5-bisphosphate 3-kinase catalytic subunit beta isoform isoform X1 [K00922; EC 2.7.1.153]
  PPP1CB (114205825): serine/threonine-protein phosphatase PP1-beta catalytic subunit [K06269; EC 3.1.3.16]
  ADCY3 (114205853): adenylate cyclase type 3 [K08043; EC 4.6.1.1]
  CALML4 (114206437): calmodulin-like protein 4 isoform X1 [K02183]
  PIK3CA (114206954): phosphatidylinositol 4,5-bisphosphate 3-kinase catalytic subunit alpha isoform [K00922; EC 2.7.1.153]
  KNG1 (114207026): kininogen-1 isoform X1 [K03898]
  IL1RAP (114207120): interleukin-1 receptor accessory protein isoform X1 [K04723]
  HRH1 (114207594): histamine H1 receptor [K04149]
  ITPR1 (114207665): inositol 1,4,5-trisphosphate receptor type 1 isoform X1 [K04958]
  NGF (114207847): beta-nerve growth factor [K02582]
  PTGER2 (114208052): prostaglandin E2 receptor EP2 subtype [K04259]
  PRKACB (114208397): cAMP-dependent protein kinase catalytic subunit beta isoform X1 [K04345; EC 2.7.11.11]
  BDKRB1 (114209011): B1 bradykinin receptor [K03915]
  114209406: calmodulin-like [K02183]
  PRKCE (114209682): protein kinase C epsilon type isoform X1 [K18050; EC 2.7.11.13]
  CALM2 (114209774): calmodulin-2 [K02183]
  IL1R1 (114209829): interleukin-1 receptor type 1 isoform X1 [K04386]
  ASIC5 (114210074): acid-sensing ion channel 5 [K04832]
  BDKRB2 (114210163): B2 bradykinin receptor [K03916]
  HTR2B (114210831): 5-hydroxytryptamine receptor 2B [K04157]
  TRPM8 (114210851): transient receptor potential cation channel subfamily M member 8 [K04983]
  ADCY8 (114211178): adenylate cyclase type 8 [K08048; EC 4.6.1.1]
  114211871: calcium/calmodulin-dependent protein kinase type II subunit alpha-like [K04515; EC 2.7.11.17]
  CAMK2A (114211898): calcium/calmodulin-dependent protein kinase type II subunit alpha isoform X1 [K04515; EC 2.7.11.17]
  CYP2J2 (114212028): LOW QUALITY PROTEIN: cytochrome P450 2J2 [K07418; EC 1.14.14.1, 1.14.14.73, 1.14.14.74, 1.14.14.75]
  HTR2A (114212766): 5-hydroxytryptamine receptor 2A [K04157]
  PIK3CD (114213130): phosphatidylinositol 4,5-bisphosphate 3-kinase catalytic subunit delta isoform isoform X1 [K00922; EC 2.7.1.153]
  CALML6 (114213217): calmodulin-like protein 6 [K02183]
  ADCY1 (114213699): adenylate cyclase type 1 [K08041; EC 4.6.1.1]
  ASIC2 (114213735): acid-sensing ion channel 2 isoform X1 [K04828]
  TRPA1 (114213789): transient receptor potential cation channel subfamily A member 1 [K04984]
  CAMK2G (114214078): calcium/calmodulin-dependent protein kinase type II subunit gamma isoform X1 [K04515; EC 2.7.11.17]
  MAP2K6 (114216197): dual specificity mitogen-activated protein kinase kinase 6 isoform X1 [K04433; EC 2.7.12.2]
  PLCB1 (114216386): 1-phosphatidylinositol 4,5-bisphosphate phosphodiesterase beta-1 [K05858; EC 3.1.4.11]
  PLCB4 (114216392): 1-phosphatidylinositol 4,5-bisphosphate phosphodiesterase beta-4 isoform X1 [K05858; EC 3.1.4.11]
  ITPR2 (114216613): inositol 1,4,5-trisphosphate receptor type 2 [K04959]
  PRKCH (114217451): protein kinase C eta type [K18051; EC 2.7.11.13]
  F2RL1 (114217552): proteinase-activated receptor 2 [K04234]
  PRKCQ (114217693): protein kinase C theta type [K18052; EC 2.7.11.13]
  114217752: calmodulin-like [K02183]
  114217770: LOW QUALITY PROTEIN: calmodulin-like protein 3 [K02183]
  ADCY4 (114217911): adenylate cyclase type 4 [K08044; EC 4.6.1.1]
  PLA2G6 (114218422): 85/88 kDa calcium-independent phospholipase A2 isoform X1 [K16343; EC 3.1.1.4]
  MAPK12 (114218424): mitogen-activated protein kinase 12 [K04441; EC 2.7.11.24]
  MAPK11 (114218476): mitogen-activated protein kinase 11 [K04441; EC 2.7.11.24]
  P2RY2 (114218683): P2Y purinoceptor 2 [K04269]
  114218775: calmodulin-like [K02183]
  TRPV4 (114219127): transient receptor potential cation channel subfamily V member 4 [K04973]
  PPP1CC (114219135): serine/threonine-protein phosphatase PP1-gamma catalytic subunit isoform X1 [K06269; EC 3.1.3.16]
  ADCY9 (114219898): adenylate cyclase type 9 isoform X1 [K08049; EC 4.6.1.1]
  PLCB3 (114220426): 1-phosphatidylinositol 4,5-bisphosphate phosphodiesterase beta-3 [K05858; EC 3.1.4.11]
  PPP1CA (114220523): serine/threonine-protein phosphatase PP1-alpha catalytic subunit [K06269; EC 3.1.3.16]
  PLCB2 (114221305): 1-phosphatidylinositol 4,5-bisphosphate phosphodiesterase beta-2 [K05858; EC 3.1.4.11]
  114221836: cytochrome P450 2C23-like [K07413; EC 1.14.14.1]
  MAPK13 (114222054): mitogen-activated protein kinase 13 isoform X1 [K04441; EC 2.7.11.24]
  ITPR3 (114222155): inositol 1,4,5-trisphosphate receptor type 3 isoform X1 [K04960]
  MAPK14 (114222247): mitogen-activated protein kinase 14 isoform X1 [K04441; EC 2.7.11.24]
  CAMK2D (114222643): calcium/calmodulin-dependent protein kinase type II subunit delta isoform X1 [K04515; EC 2.7.11.17]
  PLA2G4A (114222866): cytosolic phospholipase A2 isoform X1 [K16342; EC 3.1.1.4]
  IGF1 (114222977): insulin-like growth factor I isoform X1 [K05459]
  PLCG1 (114223136): 1-phosphatidylinositol 4,5-bisphosphate phosphodiesterase gamma-1 isoform X1 [K01116; EC 3.1.4.11]
  IL1B (114223431): interleukin-1 beta [K04519]
  ADCY2 (114223681): adenylate cyclase type 2 [K08042; EC 4.6.1.1]
  PIK3R3 (114224308): phosphatidylinositol 3-kinase regulatory subunit gamma [K02649]
  PIK3R1 (114224631): phosphatidylinositol 3-kinase regulatory subunit alpha isoform X1 [K02649]
  MAPK10 (114224898): mitogen-activated protein kinase 10 isoform X1 [K04440; EC 2.7.11.24]
  PRKCD (114225007): protein kinase C delta type isoform X1 [K06068; EC 2.7.11.13]
  ALOX12 (114225417): arachidonate 12-lipoxygenase, 12S-type isoform X1 [K00458; EC 1.13.11.31]
  114225462: LOW QUALITY PROTEIN: arachidonate 12-lipoxygenase, epidermal-type-like [K00458; EC 1.13.11.31]
  ADCY6 (114225777): adenylate cyclase type 6 [K08046; EC 4.6.1.1]
  ASIC1 (114225836): acid-sensing ion channel 1 isoform X1 [K04829]
  PIK3R2 (114226659): phosphatidylinositol 3-kinase regulatory subunit beta [K02649]

[Compounds on the reference map, across all species]
ATP; Calcium cation; H+; Diacylglycerol; Arachidonate; Histamine; (-)-Menthol; Ethanol; 3',5'-Cyclic AMP; Prostaglandin E2; Serotonin; (+)-Camphor; (-)-Camphor; Cinnamaldehyde; D-myo-Inositol 1,4,5-trisphosphate; Sodium cation; Leukotriene B4; (15S)-15-Hydroxy-5,8,11-cis-13-trans-eicosatetraenoate; 5(S)-HETE; 12(S)-HPETE; 15(S)-HPETE; Lysophospholipid; Capsaicin; Allicin; Phorbol; Resiniferatoxin; 1,8-Cineole; Anandamide; (5Z,7E,9E,14Z,17Z)-Icosapentaenoate; N-Arachidonyldopamine; 5,6-EET; 8,9-EET; Allyl isothiocyanate; Icilin; 2-Aminoethyl diphenylborinate

[Related pathways]
  Arachidonic acid metabolism; MAPK signaling pathway; Calcium signaling pathway
